Organism: Colletotrichum sublineola. Proteins placed by automatic annotation (unreviewed entries).

Sub-pathway: AMP from adenine
Step 1 of 1: adenine phosphoribosyltransferase (EC 2.4.2.7). Genes: CSUB01_06796 (A0A066XL07)
  AMP + diphosphate = 5-phospho-alpha-D-ribose 1-diphosphate + adenine [RHEA:16609]

Sub-pathway: AMP from adenosine
Step 1 of 1: adenosine kinase (EC 2.7.1.20). Genes: CSUB01_00973 (A0A066XBG7)
  adenosine + ATP = AMP + ADP + H(+) [RHEA:20824]

Pathway: AMP biosynthesis via salvage pathway (purine metabolism) in Colletotrichum sublineola.
